Mannose type O-glycan biosynthesis - Penaeus monodon (black tiger shrimp)
KEGG pathway pmoo00515
Organism: Penaeus monodon (black tiger shrimp) (Eukaryotes > Animals > other Arthropods > Crustaceans)
The steps and any description are KEGG's general ones. This genome's genes are matched to them by orthology.
Class: Metabolism > Glycan biosynthesis and metabolism

O-glycan biosynthesis, mannose type (core M3) (module M00872, complete in this genome):
(1) Dolichyl phosphate D-mannose + [Protein]-L-serine => (Man)1 (Ser/Thr)1. Dolichyl phosphate D-mannose + [Protein]-L-serine <=> Dolichyl phosphate + G13027 (R07620, EC 2.4.1.109). Catalysed by dolichyl-phosphate-mannose-protein mannosyltransferase: 119576649, twisted (119586283), 119591586, rt (119595855).
(2) (Man)1 (Ser/Thr)1 => (GlcNAc)1 (Man)1 (Ser/Thr)1. UDP-N-acetyl-D-glucosamine + G13027 <=> UDP + G13087 (R11407, EC 2.4.1.312). Catalysed by protein O-mannose beta-1,4-N-acetylglucosaminyltransferase: 119581894.
(3) (GlcNAc)1 (Man)1 (Ser/Thr)1 => O-mannose core M3. G13087 + UDP-N-acetyl-D-galactosamine <=> O-mannose core M3 + UDP (R12292, EC 2.4.1.313). Catalysed by beta-1,3-N-acetylgalactosaminyltransferase 2: 119578963.
(4) O-mannose core M3 => Phospho-core M3. O-mannose core M3 + ATP <=> Phospho-core M3 + ADP (R12293, EC 2.7.1.183). Catalysed by glycoprotein-mannosyl O6-kinase: 119580464, 119580465.
(5) New starting compound: CTP + D-Ribitol 5-phosphate => CDP-ribitol. CTP + D-Ribitol 5-phosphate <=> Diphosphate + CDP-ribitol (R02921, EC 2.7.7.40). Catalysed by D-ribitol-5-phosphate cytidylyltransferase: 119596023.
(6) CDP-ribitol + Phospho-core M3 => (GalNAc)1 (GlcNAc)1 (Man)1 (Rib-ol)1 (P)2 (Ser/Thr)1. Phospho-core M3 + CDP-ribitol <=> G13093 + CMP (R12294, EC 2.7.8.-). Catalysed by fukutin: 119597251.
(7) (GalNAc)1 (GlcNAc)1 (Man)1 (Rib-ol)1 (P)2 (Ser/Thr)1 => (GalNAc)1 (GlcNAc)1 (Man)1 (Rib-ol)2 (P)3 (Ser/Thr)1. G13093 + CDP-ribitol <=> G13094 + CMP (R12295, EC 2.7.8.-). Catalysed by fukutin-related protein: 119595427.
(8) (GalNAc)1 (GlcNAc)1 (Man)1 (Rib-ol)2 (P)3 (Ser/Thr)1 => (GalNAc)1 (GlcNAc)1 (Man)1 (Rib-ol)2 (Xyl)1 (P)3 (Ser/Thr)1. UDP-D-xylose + G13094 <=> UDP + G13095 (R12244, EC 2.4.2.61). Catalysed by alpha-dystroglycan beta1,4-xylosyltransferase: 119582523.
(9) (GalNAc)1 (GlcNAc)1 (Man)1 (Rib-ol)2 (Xyl)1 (P)3 (Ser/Thr)1 => (GalNAc)1 (GlcA)1 (GlcNAc)1 (Man)1 (Rib-ol)2 (Xyl)1 (P)3 (Ser/Thr)1. G13095 + UDP-D-glucuronate <=> G13096 + UDP (R12296, EC 2.4.1.-). Catalysed by beta-1,4-glucuronyltransferase 1: 119578158, 119595651, 119595826, 119595827.
(10) (GalNAc)1 (GlcA)1 (GlcNAc)1 (Man)1 (Rib-ol)2 (Xyl)1 (P)3 (Ser/Thr)1 => (GalNAc)1 (GlcA)1 (GlcNAc)1 (Man)1 (Rib-ol)2 (Xyl)2 (P)3 (Ser/Thr)1. G13096 + UDP-D-xylose <=> G13097 + UDP (R12297, EC 2.4.2.-). Catalysed by glycosyltransferase-like protein LARGE: 119584333.
(11) (GalNAc)1 (GlcA)1 (GlcNAc)1 (Man)1 (Rib-ol)2 (Xyl)2 (P)3 (Ser/Thr)1 => (GalNAc)1 (GlcA)2 (GlcNAc)1 (Man)1 (Rib-ol)2 (Xyl)2 (P)3 (Ser/Thr)1. G13097 + UDP-D-glucuronate <=> G13098 + UDP (R12298, EC 2.4.1.-). Catalysed by glycosyltransferase-like protein LARGE: 119584333.

Further reactions:
- (Man)1 (Ser/Thr)1 => (GlcNAc)1 (Man)1 (Ser/Thr)1. UDP-N-acetyl-D-glucosamine + G13027 <=> UDP + G13026 (R07619, EC 2.4.1.-). Catalysed by beta-1,2-N-acetylglucosaminyltransferase: 119594360.

Other genes on the map:
- 119596038: beta-1,4-N-acetylgalactosaminyltransferase bre-4-like [K07968; EC 2.4.1.90, 2.4.1.38, 2.4.1.-]

Modules complete in this genome:
- O-glycan biosynthesis, mannose type (core M3) (M00872)
